Organism: Hymenobacter setariae. Proteins placed by automatic annotation (unreviewed entries).

Sub-pathway: nicotinate D-ribonucleotide from nicotinate
Step 1 of 1: nicotinate phosphoribosyltransferase (EC 6.3.4.21). Genes: FNT36_11155 (A0A558BU64)
  5-phospho-alpha-D-ribose 1-diphosphate + nicotinate + ATP + H2O = nicotinate beta-D-ribonucleotide + ADP + phosphate + diphosphate [RHEA:36163]

Sub-pathway: quinolinate from L-kynurenine
Step 1 of 3: kynurenine 3-monooxygenase (EC 1.14.13.9). Genes: kmo (FNT36_11290, A0A558BW56)
  L-kynurenine + NADPH + O2 + H(+) = 3-hydroxy-L-kynurenine + NADP(+) + H2O [RHEA:20545]
Step 2 of 3: kynureninase (EC 3.7.1.3). Genes: kynU (FNT36_11395, A0A558BUA0)
  L-kynurenine + H2O = anthranilate + L-alanine + H(+) [RHEA:16813]
  3-hydroxy-L-kynurenine + H2O = 3-hydroxyanthranilate + L-alanine + H(+) [RHEA:25143]
Step 3 of 3: 3-hydroxyanthranilate 3,4-dioxygenase (EC 1.13.11.6). Genes: nbaC (FNT36_08405, A0A558BY85)
  3-hydroxyanthranilate + O2 = (2Z,4Z)-2-amino-3-carboxymuconate 6-semialdehyde [RHEA:17953]

Sub-pathway: nicotinate D-ribonucleotide from quinolinate
Step 1 of 1: nicotinate-nucleotide diphosphorylase (carboxylating) (EC 2.4.2.19). Genes: nadC (FNT36_13130, A0A558BV67)
  nicotinate beta-D-ribonucleotide + CO2 + diphosphate = quinolinate + 5-phospho-alpha-D-ribose 1-diphosphate + 2 H(+) [RHEA:12733]

Sub-pathway: deamido-NAD(+) from nicotinate D-ribonucleotide
Step 1 of 1: nicotinate-nucleotide adenylyltransferase (EC 2.7.7.18). Genes: nadD (FNT36_09505, A0A558BYR6)
  nicotinate beta-D-ribonucleotide + ATP + H(+) = deamido-NAD(+) + diphosphate [RHEA:22860]

Sub-pathway: NAD(+) from deamido-NAD(+) (L-Gln route)
Step 1 of 1: NAD(+) synthase (glutamine-hydrolyzing) (EC 6.3.5.1). Genes: nadE (FNT36_22430, A0A558BN30)
  deamido-NAD(+) + L-glutamine + ATP + H2O = L-glutamate + AMP + diphosphate + NAD(+) + H(+) [RHEA:24384]

Pathway: NAD(+) biosynthesis (cofactor biosynthesis) in Hymenobacter setariae.
